Spiroplasma sp. BIUS-1
======================

Carbohydrate-active enzymes of this genome, by CAZy family (locus or protein name [GenBank protein]).
Taxonomy ID: 216964
Lineage: cellular organisms; Bacteria; Bacillati; Mycoplasmatota; Mollicutes; Entomoplasmatales; Spiroplasmataceae; Spiroplasma; unclassified Spiroplasma
Glycoside Hydrolases (GH) in 5 proteins; GlycosylTransferases (GT) in 1 proteins; Carbohydrate Esterases (CE) in 1 proteins

GH1
  SBIUS_v1c04680 (BglA) [QHX36721.1]
  SBIUS_v1c04710 (BglA) [QHX36724.1]
GH32
  SBIUS_v1c04750 [QHX36728.1]
GH170
  SBIUS_v1c01890 [QHX36442.1]
GHnc
  SBIUS_v1c05950 [QHX36848.1]
GT2
  SBIUS_v1c00900 (CpS) [QHX36343.1]
CE9
  SBIUS_v1c03850 (NagA) [QHX36638.1]